Butanoate metabolism - Candidatus Vesicomyidisocius calyptogenae
KEGG pathway vok00650
Organism: Candidatus Vesicomyidisocius calyptogenae (Prokaryotes > Bacteria > other Gammaproteobacteria > Vesicomyidisocius)
The steps and any description are KEGG's general ones. This genome's genes are matched to them by orthology.
Class: Metabolism > Carbohydrate metabolism

Reactions:
- Pyruvate => (S)-2-Acetolactate. (S)-2-Acetolactate + CO2 <=> 2 Pyruvate (R00226, EC 2.2.1.6). Catalysed by acetolactate synthase I/II/III large subunit: ilvI (COSY_0411); acetolactate synthase I/III small subunit: ilvH (COSY_0412).
- Glutaconyl-1-CoA => Crotonoyl-CoA. Glutaconyl-1-CoA <=> Crotonoyl-CoA + CO2 (R03028, EC 1.3.8.6, 7.2.4.5). Catalysed by carboxybiotin decarboxylase: oadB (COSY_0772).
